1,6-anhydro-N-acetylmuramate degradation in Hymenobacter ginkgonis

Class: Amino-sugar metabolism. Proteins placed by automatic annotation (unreviewed entries).

Member: anhydro-N-acetylmuramic acid kinase (EC 2.7.1.170). Genes: anmK (GO988_11050, A0A7K1TFE1)
  1,6-anhydro-N-acetyl-beta-muramate + ATP + H2O = N-acetyl-D-muramate 6-phosphate + ADP + H(+) [RHEA:24952]
